Trehalose biosynthesis in Marinitenerispora sediminis

Class: Glycan biosynthesis. Proteins placed by automatic annotation (unreviewed entries).

Member: trehalose-phosphatase (EC 3.1.3.12). Genes: otsB (DEF24_15275, A0A368T3X6)
  alpha,alpha-trehalose 6-phosphate + H2O = alpha,alpha-trehalose + phosphate [RHEA:23420]
